One subsystem of Pgriseofulvum (Penicillium-GEMs), a genome-scale metabolic model of Penicillium griseofulvum: 3 reactions and 3 genes.
The model file names no subsystems; reactions are grouped by the subsystem or pathway that their identifiers have in BiGG, VMH, KEGG or MetaCyc, so a group may be only a fragment of its pathway.

1. no name ENZRXN-23871
   a holo-[acyl-carrier protein] + L-pipecolate + ATP => AMP + a D-pipecolyl-[acp] + diphosphate  (CCO-CYTOSOL)
   Genes: KXG54246.1

2. 2-aminodecanoate 8-hydroxylase
   NADPH + H+ + L-2-aminodecanoate + oxygen => L-2-amino-8-hydroxydecanoate + H2O + NADP+  (CCO-CYTOSOL)
   Genes: KXG54344.1

3. 2-amino-8-hydroxydecanoate dehydrogenase
   L-2-amino-8-hydroxydecanoate + NADP+ => H+ + L-2-amino-8-oxodecanoate + NADPH  (CCO-CYTOSOL)
   Genes: KXG47233.1

Genes: KXG54246.1, KXG54344.1, KXG47233.1

Subsystem: apicidin biosynthesis